Glycolysis in Streptomyces triticirhizae

Class: Carbohydrate degradation. Proteins placed by automatic annotation (unreviewed entries).

Sub-pathway: D-glyceraldehyde 3-phosphate and glycerone phosphate from D-glucose
Step 2 of 4: glucose-6-phosphate isomerase (EC 5.3.1.9). Genes: pgi (EBN88_00820, A0A3M2M9K1)
  alpha-D-glucose 6-phosphate = beta-D-fructose 6-phosphate [RHEA:11816]
Step 3 of 4: 6-phosphofructokinase (EC 2.7.1.11). Genes: pfkA (EBN88_19065, A0A3M2LLQ0)
  beta-D-fructose 6-phosphate + ATP = beta-D-fructose 1,6-bisphosphate + ADP + H(+) [RHEA:16109]
Step 4 of 4: fructose-bisphosphate aldolase (EC 4.1.2.13). Genes: EBN88_18250 (A0A3M2LLN8)
  beta-D-fructose 1,6-bisphosphate = D-glyceraldehyde 3-phosphate + dihydroxyacetone phosphate [RHEA:14729]

Sub-pathway: D-glyceraldehyde 3-phosphate from glycerone phosphate
Step 1 of 1: triose-phosphate isomerase (EC 5.3.1.1). Genes: tpiA (EBN88_00835, A0A3M2MA27)
  D-glyceraldehyde 3-phosphate = dihydroxyacetone phosphate [RHEA:18585]

Sub-pathway: pyruvate from D-glyceraldehyde 3-phosphate
Step 2 of 5: phosphoglycerate kinase (EC 2.7.2.3). Genes: pgk (EBN88_00840, A0A3M2MGU3)
  (2R)-3-phosphoglycerate + ATP = (2R)-3-phospho-glyceroyl phosphate + ADP [RHEA:14801]
Step 3 of 5: phosphoglycerate mutase (2,3-diphosphoglycerate-dependent) (EC 5.4.2.11); phosphoglycerate mutase (2,3-diphosphoglycerate-independent) (EC 5.4.2.12). Genes: gpmA (EBN88_22475, A0A3M2LF29)
  (2R)-2-phosphoglycerate = (2R)-3-phosphoglycerate [RHEA:15901]
Step 4 of 5: phosphopyruvate hydratase (EC 4.2.1.11). Genes: eno (EBN88_10195, A0A3M2LWV0), eno (EBN88_02705, A0A3M2M7R4)
  (2R)-2-phosphoglycerate = phosphoenolpyruvate + H2O [RHEA:10164]
Step 5 of 5: pyruvate kinase (EC 2.7.1.40). Genes: pyk (EBN88_19050, A0A3M2LKS7), pyk (EBN88_01040, A0A3M2MAI5)
  pyruvate + ATP = phosphoenolpyruvate + ADP + H(+) [RHEA:18157]
